Organism: Lonicera japonica
Source: MapMan bin assignment (PLAZA 5.0)

Genes assigned to this bin (1):
- Lj1A794T53

MapMan bin: RNA processing > RNA surveillance > exosome complex > EXO9 core complex > component RRP42
Identifier: 16.4.1.1.3
Parent bin: RNA processing > RNA surveillance > exosome complex > EXO9 core complex
